Organism: Frondihabitans australicus. Proteins placed by automatic annotation (unreviewed entries).

Sub-pathway: (R,R)-butane-2,3-diol from pyruvate
Step 2 of 3: acetolactate decarboxylase (EC 4.1.1.5). Genes: C8E83_3493 (A0A495IK23)
  (2S)-2-acetolactate + H(+) = (R)-acetoin + CO2 [RHEA:21580]

Pathway: (R,R)-butane-2,3-diol biosynthesis (polyol metabolism) in Frondihabitans australicus.
